# Ribosome - Hyphomicrobium denitrificans ATCC 51888
KEGG pathway hdn03010
Organism: Hyphomicrobium denitrificans ATCC 51888 (Prokaryotes > Bacteria > Alphaproteobacteria > Hyphomicrobium)
The steps and any description are KEGG's general ones. This genome's genes are matched to them by orthology.
Class: Genetic Information Processing > Translation

## Genes
* Hden_R0048: 16S ribosomal RNA [K01977]
* Hden_R0051: 23S ribosomal RNA [K01980]
* Hden_R0052: 5S ribosomal RNA [K01985]
* Hden_2325: ribosomal protein S1 [K02945]
* Hden_1918: ribosomal protein S2 [K02967]
* Hden_1023: ribosomal protein S3 [K02982]
* Hden_2118: ribosomal protein S4 [K02986]
* Hden_1034: ribosomal protein S5 [K02988]
* Hden_1716: ribosomal protein S6 [K02990]
* Hden_1013: ribosomal protein S7 [K02992]
* Hden_1031: ribosomal protein S8 [K02994]
* Hden_1388: ribosomal protein S9 [K02996]
* Hden_1016: ribosomal protein S10 [K02946]
* Hden_1040: 30S ribosomal protein S11 [K02948]
* Hden_1012: ribosomal protein S12 [K02950]
* Hden_1039: 30S ribosomal protein S13 [K02952]
* Hden_1030: ribosomal protein S14 [K02954]
* Hden_3501: ribosomal protein S15 [K02956]
* Hden_3312: ribosomal protein S16 [K02959]
* Hden_1026: 30S ribosomal protein S17 [K02961]
* Hden_1717: ribosomal protein S18 [K02963]
* Hden_1021: ribosomal protein S19 [K02965]
* Hden_3549: ribosomal protein S20 [K02968]
* Hden_2626: ribosomal protein S21 [K02970]
* Hden_1007: ribosomal protein L1 [K02863]
* Hden_1020: ribosomal protein L2 [K02886]
* Hden_1017: 50S ribosomal protein L3 [K02906]
* Hden_1018: ribosomal protein L4/L1e [K02926]
* Hden_1029: ribosomal protein L5 [K02931]
* Hden_1032: ribosomal protein L6 [K02933]
* Hden_1719: ribosomal protein L9 [K02939]
* Hden_1008: ribosomal protein L10 [K02864]
* Hden_1006: ribosomal protein L11 [K02867]
* Hden_1009: ribosomal protein L7/L12 [K02935]
* Hden_1389: ribosomal protein L13 [K02871]
* Hden_1027: ribosomal protein L14 [K02874]
* Hden_1036: ribosomal protein L15 [K02876]
* Hden_1024: ribosomal protein L16 [K02878]
* Hden_1042: ribosomal protein L17 [K02879]
* Hden_1033: ribosomal protein L18 [K02881]
* Hden_3376: ribosomal protein L19 [K02884]
* Hden_0378: ribosomal protein L20 [K02887]
* Hden_0201: ribosomal protein L21 [K02888]
* Hden_1022: ribosomal protein L22 [K02890]
* Hden_1019: Ribosomal protein L25/L23 [K02892]
* Hden_1028: ribosomal protein L24 [K02895]
* Hden_2512: ribosomal 5S rRNA E-loop binding protein Ctc/L25/TL5 [K02897]
* Hden_0202: ribosomal protein L27 [K02899]
* Hden_3163: ribosomal protein L28 [K02902]
* Hden_1025: ribosomal protein L29 [K02904]
* Hden_1035: ribosomal protein L30 [K02907]
* Hden_2455: ribosomal protein L31 [K02909]
* Hden_2775: ribosomal protein L32 [K02911]
* Hden_0627: ribosomal protein L33 [K02913]
* Hden_0379: ribosomal protein L35 [K02916]
* Hden_2646: ribosomal protein L36 [K02919]
